One subsystem of 2292441.3 (emmamglass/ProbioticsAndWomensHealth), a genome-scale metabolic model of Paratractidigestivibacter faecalis: 3 reactions and 5 genes.
The model file names no subsystems; reactions are grouped by the subsystem or pathway that their identifiers have in BiGG, VMH, KEGG or MetaCyc, so a group may be only a fragment of its pathway.
Gene identifiers with a prefix, such as apv:Apar_1245, appear to be sequence matches in KEGG and can belong to other species.

reaction | equation | compartment | EC | gene rule | PMID
ALAR | L-Alanine <=> D-Alanine | cytosol | 5.1.1.1 | apv:Apar_1245 or rrs:RoseRS_2559 | -
D-Alanine:poly(ribitol phosphate) ligase (AMP-forming) | (Ribitol phosphate)n + ATP + D-Alanine <=> O-D-Alanyl-poly(ribitol phosphate) + PPi + AMP + H+ | cytosol | 6.1.1.13 | olo:ADJ70_11695 or olo:ADJ70_11685 | -
ALAALAr | ATP + 2 D-Alanine => ADP + Phosphate + H+ + Ala-Ala | cytosol | 6.3.2.4 | apv:Apar_1360 | -

Subsystem: D-Alanine metabolism